Organism: Oryza sativa Kitaake
Source: MapMan bin assignment (PLAZA 5.0)

Genes assigned to this bin (1):
- OsKitaake03g045700

MapMan bin: Photosynthesis > photophosphorylation > chlororespiration > NADH dehydrogenase-like (NDH) complex > subcomplex B > component PnsB2/NDF2
Identifier: 1.1.8.1.3.2
Parent bin: Photosynthesis > photophosphorylation > chlororespiration > NADH dehydrogenase-like (NDH) complex > subcomplex B
